Pathway: Butanoate metabolism - Streptomyces glycanivorans
KEGG pathway sgly00650
Organism: Streptomyces glycanivorans (Prokaryotes > Bacteria > Actinomycetota > Streptomyces)
The steps and any description are KEGG's general ones. This genome's genes are matched to them by orthology.
Only part of this genome's gene assignments is listed here.
Class: Metabolism > Carbohydrate metabolism

## GABA (gamma-Aminobutyrate) shunt (module M00027, partly present)
(1) L-Glutamate => 4-Aminobutanoate. Reaction R00261.
(2) 4-Aminobutanoate <=> Succinate semialdehyde. 4-Aminobutanoate + 2-Oxoglutarate <=> Succinate semialdehyde + L-Glutamate (R01648, EC 2.6.1.19). Catalysed by 4-aminobutyrate aminotransferase: P8A20_05370; 4-aminobutyrate aminotransferase / (S)-3-amino-2-methylpropionate transaminase / 5-aminovalerate transaminase: gabT (P8A20_09685).
(3) Succinate semialdehyde => Succinate. Succinate semialdehyde + NAD+ + H2O <=> Succinate + NADH + H+ (R00713, EC 1.2.1.16). Catalysed by succinate-semialdehyde dehydrogenase / glutarate-semialdehyde dehydrogenase: P8A20_34895. Alternatively: Succinate semialdehyde + NADP+ + H2O <=> Succinate + NADPH + H+ (R00714, EC 1.2.1.16, 1.2.1.79). Catalysed by succinate-semialdehyde dehydrogenase / glutarate-semialdehyde dehydrogenase: P8A20_34895.

## Further reactions
  Acetyl-CoA <=> Acetoacetyl-CoA. 2 Acetyl-CoA <=> CoA + Acetoacetyl-CoA (R00238, EC 2.3.1.9). Catalysed by acetyl-CoA C-acetyltransferase: P8A20_11235, P8A20_20565.
  Succinate <=> Fumarate. Quinone + Succinate <=> Hydroquinone + Fumarate (R02164, EC 1.3.5.1). Catalysed by succinate dehydrogenase flavoprotein subunit: P8A20_02135.
  Pyruvate => (S)-2-Acetolactate. (S)-2-Acetolactate + CO2 <=> 2 Pyruvate (R00226, EC 2.2.1.6). Catalysed by acetolactate synthase I/II/III large subunit: P8A20_10600; acetolactate synthase I/III small subunit: ilvN (P8A20_10595).
  Butanoyl-CoA => Crotonoyl-CoA. Butanoyl-CoA + FAD <=> FADH2 + Crotonoyl-CoA (R01175, EC 1.3.8.1). Catalysed by butyryl-CoA dehydrogenase: P8A20_28250.
  Crotonoyl-CoA <=> (S)-3-Hydroxybutanoyl-CoA. (S)-3-Hydroxybutanoyl-CoA <=> Crotonoyl-CoA + H2O (R03026, EC 4.2.1.17). Catalysed by enoyl-CoA hydratase: P8A20_10875.
  Crotonoyl-CoA => Butanoyl-CoA. Butanoyl-CoA + NADP+ <=> Crotonoyl-CoA + NADPH + H+ (R09738, EC 1.3.1.86). Catalysed by crotonyl-CoA reductase: ccrA (P8A20_04845).
  2-Hydroxyglutarate <=> 2-Hydroxyglutaryl-CoA. Acetyl-CoA + 2-Hydroxyglutarate <=> Acetate + 2-Hydroxyglutaryl-CoA (R04000, EC 2.8.3.12). Catalysed by glutaconate CoA-transferase, subunit B: P8A20_06305.
